Folate biosynthesis - Peribacillus muralis
KEGG pathway bmur00790
Organism: Peribacillus muralis (Prokaryotes > Bacteria > Bacilli > Peribacillus)
Projected from a reference pathway through KEGG orthologs, so not all of it need apply to this organism.
Class: Metabolism > Metabolism of cofactors and vitamins

[Tetrahydrofolate biosynthesis, GTP => THF (module M00126, complete in this genome)]
Step 1: GTP => Formamidopyrimidine nucleoside triphosphate. GTP + H2O <=> Formamidopyrimidine nucleoside triphosphate (R00428, EC 3.5.4.16). Catalysed by GTP cyclohydrolase IA: ABE28_014290.
Step 2: Formamidopyrimidine nucleoside triphosphate => 2,5-Diaminopyrimidine nucleoside triphosphate. Formamidopyrimidine nucleoside triphosphate + H2O <=> 2,5-Diaminopyrimidine nucleoside triphosphate + Formate (R05046, EC 3.5.4.16). Catalysed by GTP cyclohydrolase IA: ABE28_014290.
Step 3: 2,5-Diaminopyrimidine nucleoside triphosphate <=> 2,5-Diamino-6-(5'-triphosphoryl-3',4'-trihydroxy-2'-oxopentyl)-amino-4-oxopyrimidine (R05048, EC 3.5.4.16). Catalysed by GTP cyclohydrolase IA: ABE28_014290.
Step 4: 2,5-Diamino-6-(5'-triphosphoryl-3',4'-trihydroxy-2'-oxopentyl)-amino-4-oxopyrimidine => 7,8-Dihydroneopterin 3'-triphosphate. 7,8-Dihydroneopterin 3'-triphosphate + H2O <=> 2,5-Diamino-6-(5'-triphosphoryl-3',4'-trihydroxy-2'-oxopentyl)-amino-4-oxopyrimidine (R04639, EC 3.5.4.16). Catalysed by GTP cyclohydrolase IA: ABE28_014290.
Step 5: 7,8-Dihydroneopterin 3'-triphosphate => Dihydroneopterin phosphate. Reaction R04638. No gene is listed for this step.
Step 6: Dihydroneopterin phosphate => 7,8-Dihydroneopterin. Reaction R04621. No gene is listed for this step.
  Alternative to steps 5-6: 7,8-Dihydroneopterin 3'-triphosphate => 7,8-Dihydroneopterin. 7,8-Dihydroneopterin 3'-triphosphate + 3 H2O <=> 7,8-Dihydroneopterin + 3 Orthophosphate (R04620, EC 3.1.3.1). Catalysed by alkaline phosphatase: ABE28_021165, ABE28_022600; alkaline phosphatase D: ABE28_010365.
Step 7: 7,8-Dihydroneopterin => 6-(Hydroxymethyl)-7,8-dihydropterin. 7,8-Dihydroneopterin <=> Glycolaldehyde + 6-(Hydroxymethyl)-7,8-dihydropterin (R03504, EC 4.1.2.25). Catalysed by 7,8-dihydroneopterin aldolase/epimerase/oxygenase: ABE28_000385.
Step 8: 6-(Hydroxymethyl)-7,8-dihydropterin => 6-Hydroxymethyl-7,8-dihydropterin diphosphate. ATP + 6-(Hydroxymethyl)-7,8-dihydropterin <=> AMP + 6-Hydroxymethyl-7,8-dihydropterin diphosphate (R03503, EC 2.7.6.3). Catalysed by 2-amino-4-hydroxy-6-hydroxymethyldihydropteridine diphosphokinase: ABE28_000390.
Step 9: From the product of step 7: 6-(Hydroxymethyl)-7,8-dihydropterin => Dihydropteroate. 6-(Hydroxymethyl)-7,8-dihydropterin + 4-Aminobenzoate <=> Dihydropteroate + H2O (R03066, EC 2.5.1.15). Catalysed by dihydropteroate synthase: ABE28_000380.
Step 10: From the product of step 8: 6-Hydroxymethyl-7,8-dihydropterin diphosphate => Dihydropteroate. 6-Hydroxymethyl-7,8-dihydropterin diphosphate + 4-Aminobenzoate <=> Diphosphate + Dihydropteroate (R03067, EC 2.5.1.15). Catalysed by dihydropteroate synthase: ABE28_000380.
Step 11: Dihydropteroate => Dihydrofolate. ATP + Dihydropteroate + L-Glutamate <=> ADP + Orthophosphate + Dihydrofolate (R02237, EC 6.3.2.12, 6.3.2.17). Catalysed by dihydrofolate synthase / folylpolyglutamate synthase: ABE28_016410.
Step 12: Dihydrofolate <=> Tetrahydrofolate. Tetrahydrofolate + NAD+ <=> Dihydrofolate + NADH + H+ (R00936, EC 1.5.1.3). Catalysed by dihydrofolate reductase: ABE28_013365. Alternatively: Tetrahydrofolate + NADP+ <=> Dihydrofolate + NADPH + H+ (R00939, EC 1.5.1.3). Catalysed by dihydrofolate reductase: ABE28_013365.

[PreQ1 biosynthesis, GTP => 7-Aminomethyl-7-deazaguanine (module M00988, complete in this genome)]
Step 1: GTP => Formamidopyrimidine nucleoside triphosphate. Reaction R00428 (ABE28_014290), as in step 1 of module M00126.
Step 2: Formamidopyrimidine nucleoside triphosphate => 2,5-Diaminopyrimidine nucleoside triphosphate. Reaction R05046 (ABE28_014290), as in step 2 of module M00126.
Step 3: 2,5-Diaminopyrimidine nucleoside triphosphate => 2,5-Diamino-6-(5'-triphosphoryl-3',4'-trihydroxy-2'-oxopentyl)-amino-4-oxopyrimidine. Reaction R05048 (ABE28_014290), as in step 3 of module M00126.
Step 4: 2,5-Diamino-6-(5'-triphosphoryl-3',4'-trihydroxy-2'-oxopentyl)-amino-4-oxopyrimidine => 7,8-Dihydroneopterin 3'-triphosphate. Reaction R04639 (ABE28_014290), as in step 4 of module M00126.
Step 5: 7,8-Dihydroneopterin 3'-triphosphate => 6-Carboxy-5,6,7,8-tetrahydropterin. 7,8-Dihydroneopterin 3'-triphosphate + H2O <=> 6-Carboxy-5,6,7,8-tetrahydropterin + Acetaldehyde + Triphosphate (R09959, EC 4.1.2.50). Catalysed by 6-pyruvoyltetrahydropterin/6-carboxytetrahydropterin synthase: ABE28_017805.
Step 6: 6-Carboxy-5,6,7,8-tetrahydropterin => 7-Carboxy-7-carbaguanine. 6-Carboxy-5,6,7,8-tetrahydropterin <=> 7-Carboxy-7-carbaguanine + Ammonia (R10002, EC 4.3.99.3). Catalysed by 7-carboxy-7-deazaguanine synthase: ABE28_017800.
Step 7: 7-Carboxy-7-carbaguanine => 7-Cyano-7-carbaguanine. 2 ATP + Ammonia + 7-Carboxy-7-carbaguanine <=> 2 AMP + 2 Diphosphate + 7-Cyano-7-carbaguanine (R09978, EC 6.3.4.20). Catalysed by 7-cyano-7-deazaguanine synthase: ABE28_017810.
Step 8: 7-Cyano-7-carbaguanine => 7-Aminomethyl-7-carbaguanine. 7-Aminomethyl-7-carbaguanine + 2 NADP+ <=> 7-Cyano-7-carbaguanine + 2 NADPH + 2 H+ (R07605, EC 1.7.1.13). Catalysed by 7-cyano-7-deazaguanine reductase: ABE28_002340.

[Molybdenum cofactor biosynthesis, GTP => molybdenum cofactor (module M00880, complete in this genome)]
Step 1: GTP => (8S)-3',8-Cyclo-7,8-dihydroguanosine 5'-triphosphate. GTP + S-Adenosyl-L-methionine + Reduced acceptor <=> (8S)-3',8-Cyclo-7,8-dihydroguanosine 5'-triphosphate + 5'-Deoxyadenosine + L-Methionine + Acceptor (R09394, EC 4.1.99.22). Catalysed by GTP 3',8-cyclase: ABE28_002900, ABE28_006010.
Step 2: (8S)-3',8-Cyclo-7,8-dihydroguanosine 5'-triphosphate => Precursor Z. (8S)-3',8-Cyclo-7,8-dihydroguanosine 5'-triphosphate + H2O <=> Precursor Z + Diphosphate (R11372, EC 4.6.1.17). Catalysed by cyclic pyranopterin monophosphate synthase: ABE28_001550, ABE28_002905.
Step 3: Precursor Z => Molybdopterin. Precursor Z + 2 Thiocarboxy-[sulfur-carrier protein] <=> Molybdopterin + 2 Sulfur-carrier protein (R09395, EC 2.8.1.12). Catalysed by molybdopterin synthase catalytic subunit: ABE28_002920, ABE28_023155.
Step 4: Molybdopterin => Adenylated molybdopterin. ATP + Molybdopterin <=> Diphosphate + Adenylated molybdopterin (R09726, EC 2.7.7.75). Catalysed by molybdopterin adenylyltransferase: ABE28_017100.
Step 5: Adenylated molybdopterin => Molybdoenzyme molybdenum cofactor. Adenylated molybdopterin + Molybdate <=> Molybdoenzyme molybdenum cofactor + AMP + H2O (R09735, EC 2.10.1.1). Catalysed by molybdopterin molybdotransferase: ABE28_002705, ABE28_002915.

[Further reactions]
  GTP => 2,5-Diamino-6-(5-phospho-D-ribosylamino)pyrimidin-4(3H)-one. GTP + 4 H2O <=> Formate + 2,5-Diamino-6-(5-phospho-D-ribosylamino)pyrimidin-4(3H)-one + 2 Orthophosphate (R00425, EC 3.5.4.25). Catalysed by GTP cyclohydrolase II: ABE28_021525.
  7,8-Dihydroneopterin 3'-triphosphate => 6-Pyruvoyltetrahydropterin. 7,8-Dihydroneopterin 3'-triphosphate <=> 6-Pyruvoyltetrahydropterin + Triphosphate (R04286, EC 4.2.3.12). Catalysed by 6-pyruvoyltetrahydropterin/6-carboxytetrahydropterin synthase: ABE28_017805.
  7,8-Dihydroneopterin => 7,8-Dihydroxanthopterin. 7,8-Dihydroneopterin + Oxygen <=> 7,8-Dihydroxanthopterin + Formate + Glycolaldehyde (R11037, EC 1.13.11.81). Catalysed by 7,8-dihydroneopterin aldolase/epimerase/oxygenase: ABE28_000385.
  7,8-Dihydroneopterin <=> 7,8-Dihydromonapterin (R11073, EC 5.1.99.8). Catalysed by 7,8-dihydroneopterin aldolase/epimerase/oxygenase: ABE28_000385.
  Dihydrofolate <=> Folate. Dihydrofolate + NAD+ <=> Folate + NADH + H+ (R02235, EC 1.5.1.3). Catalysed by dihydrofolate reductase: ABE28_013365.
  Folate => Tetrahydrofolate. Tetrahydrofolate + 2 NAD+ <=> Folate + 2 NADH + 2 H+ (R00937, EC 1.5.1.3). Catalysed by dihydrofolate reductase: ABE28_013365.
  Tetrahydrofolate <=> THF-L-glutamate. ATP + Tetrahydrofolate + L-Glutamate <=> ADP + Orthophosphate + THF-L-glutamate (R00942, EC 6.3.2.17). Catalysed by dihydrofolate synthase / folylpolyglutamate synthase: ABE28_016410.
  Folate => Tetrahydrofolate. Tetrahydrofolate + 2 NADP+ <=> Folate + 2 NADPH + 2 H+ (R00940, EC 1.5.1.3). Catalysed by dihydrofolate reductase: ABE28_013365.
  Dihydrofolate <=> Folate. Dihydrofolate + NADP+ <=> Folate + NADPH + H+ (R02236, EC 1.5.1.3). Catalysed by dihydrofolate reductase: ABE28_013365.
  7,8-Dihydrobiopterin => Tetrahydrobiopterin. Tetrahydrobiopterin + NADP+ <=> 7,8-Dihydrobiopterin + NADPH + H+ (R11765, EC 1.5.1.3). Catalysed by dihydrofolate reductase: ABE28_013365.
  Molybdoenzyme molybdenum cofactor => Guanylyl molybdenum cofactor. Molybdoenzyme molybdenum cofactor + GTP <=> Guanylyl molybdenum cofactor + Diphosphate (R11581, EC 2.7.7.77). Catalysed by molybdenum cofactor guanylyltransferase: ABE28_023160.
  Chorismate => 4-Amino-4-deoxychorismate. Chorismate + L-Glutamine <=> 4-Amino-4-deoxychorismate + L-Glutamate (R01716, EC 2.6.1.85). Catalysed by para-aminobenzoate synthetase / 4-amino-4-deoxychorismate lyase: ABE28_012125.
  4-Amino-4-deoxychorismate => 4-Aminobenzoate. 4-Amino-4-deoxychorismate <=> 4-Aminobenzoate + Pyruvate (R05553, EC 4.1.3.38). Catalysed by para-aminobenzoate synthetase / 4-amino-4-deoxychorismate lyase: ABE28_012125.
  THF-polyglutamate <=> THF-polyglutamate. ATP + THF-polyglutamate(n) + L-Glutamate <=> ADP + Orthophosphate + THF-polyglutamate(n+1) (R04241, EC 6.3.2.17). Catalysed by dihydrofolate synthase / folylpolyglutamate synthase: ABE28_016410.

[Modules complete in this genome]
  Tetrahydrofolate biosynthesis, GTP => THF (M00126)
  Molybdenum cofactor biosynthesis, GTP => molybdenum cofactor (M00880)
  PreQ1 biosynthesis, GTP => 7-Aminomethyl-7-deazaguanine (M00988)
